Fatty acid beta-oxidation in Actinoplanes philippinensis

Class: Lipid metabolism. Proteins placed by automatic annotation (unreviewed entries).

Member: long-chain-acyl-CoA dehydrogenase (EC 1.3.8.8); medium-chain acyl-CoA dehydrogenase (EC 1.3.8.7). Genes: SAMN05421541_105526 (A0A1I2FN90)
  a long-chain 2,3-saturated fatty acyl-CoA + oxidized [electron-transfer flavoprotein] + H(+) = a long-chain (2E)-enoyl-CoA + reduced [electron-transfer flavoprotein] [RHEA:17721]
  a medium-chain 2,3-saturated fatty acyl-CoA + oxidized [electron-transfer flavoprotein] + H(+) = a medium-chain (2E)-enoyl-CoA + reduced [electron-transfer flavoprotein] [RHEA:14477]
  a 2,3-saturated acyl-CoA + A = a 2,3-dehydroacyl-CoA + AH2 [RHEA:48608]
Member: 3-hydroxyacyl-CoA dehydrogenase (EC 1.1.1.35). Genes: SAMN05421541_10857 (A0A1I2HDA8), SAMN05421541_113101 (A0A1I2JS78)
  a (3S)-3-hydroxyacyl-CoA + NAD(+) = a 3-oxoacyl-CoA + NADH + H(+) [RHEA:22432]
